# Protein translocation > chloroplast > inner envelope TIC translocation system > TIC-20 complex > component Tic56

Organism: Dioscorea dumetorum
Source: MapMan bin assignment (PLAZA 5.0)

Genes assigned to this bin (1):
- DDU550G0569

Identifier: 23.1.3.1.4
Parent bin: Protein translocation > chloroplast > inner envelope TIC translocation system > TIC-20 complex
